A KEGG organism pathway
Organism: Serpentinimonas raichei (Prokaryotes > Bacteria > Betaproteobacteria > Serpentinimonas)
The steps and any description are KEGG's general ones. This genome's genes are matched to them by orthology.

[Reactions]
- 4-Fumarylacetoacetate => Fumarate + Acetoacetate. Acetoacetate + Fumarate <=> 4-Fumarylacetoacetate + H2O (R01364, EC 3.7.1.2). Catalysed by fumarylacetoacetase: SRAA_1359.
- Acrylamide => Acrylic acid. Acrylic acid + Ammonia <=> Acrylamide + H2O (R05551, EC 3.5.1.4). Catalysed by amidase: SRAA_1152.
- 2-Phenylacetamide => Phenylacetic acid. 2-Phenylacetamide + H2O <=> Phenylacetic acid + Ammonia (R02540, EC 3.5.1.4). Catalysed by amidase: SRAA_1152.

The pathway described above: Styrene degradation - Serpentinimonas raichei
KEGG pathway cbaa00643
Class: Metabolism > Xenobiotics biodegradation and metabolism
